Photosynthesis > carbon dioxide-bicarbonate interconversion
Eragrostis curvula, MapMan bin assignment (PLAZA 5.0)

Identifier: 1.5
Parent bin: Photosynthesis
Child terms with annotated genes: Photosynthesis > carbon dioxide-bicarbonate interconversion > alpha-type carbonic anhydrase (8); Photosynthesis > carbon dioxide-bicarbonate interconversion > beta-type carbonic anhydrase (7)

Photosynthesis > carbon dioxide-bicarbonate interconversion > alpha-type carbonic anhydrase (8):
EJB05_38109, EJB05_41534, EJB05_53749, EJB05_48737, EJB05_43294, EJB05_52741, EJB05_41533, EJB05_02305

Photosynthesis > carbon dioxide-bicarbonate interconversion > beta-type carbonic anhydrase (7):
EJB05_43371 EJB05_51930 EJB05_51931 EJB05_51932 EJB05_53400 EJB05_53401 EJB05_53402
